Organism: Solanum tuberosum
Source: MapMan bin assignment (Mercator4 v7, UniTato)

Phytanoyl-CoA hydroxylase *(PAHX) (1):
Soltu.DM.05G005030

2 (1):
Soltu.DM.02G026410

Phytyl ester synthase *(PES) (2):
Soltu.DM.01G037560, Soltu.DM.02G034500

MapMan bin: Coenzyme metabolism > chlorophyll metabolism > chlorophyll catabolism > phytol degradation
Identifier: 7.15.3.4
Parent bin: Coenzyme metabolism > chlorophyll metabolism > chlorophyll catabolism
Child terms with annotated genes: Coenzyme metabolism > chlorophyll metabolism > chlorophyll catabolism > phytol degradation > phytanoyl-CoA hydroxylase *(PAHX) (1); 7 > 15 > 3 > 4 > 2 (1); Coenzyme metabolism > chlorophyll metabolism > chlorophyll catabolism > phytol degradation > phytyl ester synthase *(PES) (2)
